NAD Metabolism in Litoreibacter ascidiaceicola DSM 100566
Subsystem of EMBL GEMs Litoreibacter ascidiaceicola DSM 100566, a genome-scale metabolic model of Litoreibacter ascidiaceicola DSM 100566. It holds 5 reactions and 4 genes.
The model file names no subsystems; reactions are grouped by the subsystem or pathway that their identifiers have in BiGG, VMH, KEGG or MetaCyc, so a group may be only a fragment of its pathway.

reaction | equation | compartment | EC | gene rule | PMID
Nicotinate-mononucleotide adenylyltransferase | ATP + Deamino-NAD+ + L-Glutamine + H2O => AMP + L-Glutamate + H+ + NAD+ + Diphosphate | cytosol | 6.3.5.1 | WP_073143776.1 | -
Nicotinamide ribonucleotide phosphohydrolase | H2O + NMN => Phosphate + N Ribosylnicotinamide C11H15N2O5 | cytosol | 3.1.3.5 | WP_073141904.1 or WP_073143098.1 | -
Purine nucleoside phosphorylase | Phosphate + N Ribosylnicotinamide C11H15N2O5 <=> H+ + Nicotinamide + Alpha-D-Ribose 1-phosphate | cytosol | 2.4.2.1 | WP_073143151.1 | -
Nucleotide phosphatase | H+ + Nicotinate + Alpha-D-Ribose 1-phosphate => Phosphate + Nicotinate D-ribonucleoside | cytosol | 2.4.2.1 | - | -
Nicotinate D-ribonucleotide synthase (ATP) | ATP + Nicotinate D-ribonucleoside => ADP + H+ + Nicotinate D-ribonucleotide | cytosol | 2.7.1.173 | WP_073141904.1 or WP_073143098.1 | -